XMP biosynthesis via de novo pathway in Dinghuibacter silviterrae

Class: Purine metabolism. Proteins placed by automatic annotation (unreviewed entries).

Sub-pathway: XMP from IMP
Step 1 of 1: IMP dehydrogenase (EC 1.1.1.205). Genes: guaB (EDB95_3521, A0A4R8DFJ9)
  IMP + NAD(+) + H2O = XMP + NADH + H(+) [RHEA:11708]
